Organism: Marchantia polymorpha
Source: MapMan bin assignment (PLAZA 5.0)

Salvage phytyl-diphosphate (1):
Mapoly0056s0015

Isochorismate synthase (1):
Mapoly0195s0004

Multifunctional protein (1):
Mapoly0195s0004

2-succinylbenzoate:CoA ligase (1):
Mapoly0097s0040

1,4-dihydroxy-2-naphthoyl-CoA synthase (1):
Mapoly0032s0146

1,4-dihydroxy-2-naphthoyl-CoA thioesterase (1):
Mapoly0178s0024

1,4-dihydroxy-2-naphtoate-phytyltransferase (1):
Mapoly0112s0045

MapMan bin: Coenzyme metabolism > phylloquinone biosynthesis
Identifier: 7.14
Parent bin: Coenzyme metabolism
Child terms with annotated genes: Coenzyme metabolism > phylloquinone biosynthesis > salvage phytyl-diphosphate biosynthesis (1); Coenzyme metabolism > phylloquinone biosynthesis > isochorismate synthase (ICS) (1); Coenzyme metabolism > phylloquinone biosynthesis > multifunctional phylloquinone biosynthesis protein (PHYLLO) (1); Coenzyme metabolism > phylloquinone biosynthesis > 2-succinylbenzoate:CoA ligase (MenE) (1); Coenzyme metabolism > phylloquinone biosynthesis > 1,4-dihydroxy-2-naphthoyl-CoA synthase (MenB/DHNS) (1); Coenzyme metabolism > phylloquinone biosynthesis > 1,4-dihydroxy-2-naphthoyl-CoA thioesterase (MenH/DHNAT) (1); Coenzyme metabolism > phylloquinone biosynthesis > 1,4-dihydroxy-2-naphtoate-phytyltransferase (MenA/ABC4) (1)
